Organism: Marchantia polymorpha
Source: MapMan bin assignment (MapMan store resource 538)

Genes assigned to this bin (1):
- mapoly0097s0056

MapMan bin: Photosynthesis > photophosphorylation > chlororespiration > NADH dehydrogenase-like (NDH) complex > assembly and maintenance > assembly factor (CRR9)
Identifier: 1.1.8.1.6.10
Parent bin: Photosynthesis > photophosphorylation > chlororespiration > NADH dehydrogenase-like (NDH) complex > assembly and maintenance
